L-threonine degradation via oxydo-reductase pathway in Stieleria bergensis

Class: Amino-acid degradation. Proteins placed by automatic annotation (unreviewed entries).

Sub-pathway: glycine from L-threonine
Step 1 of 2: L-threonine 3-dehydrogenase (EC 1.1.1.103). Genes: tdh (SV7mr_51100, A0A517T2F5)
  L-threonine + NAD(+) = (2S)-2-amino-3-oxobutanoate + NADH + H(+) [RHEA:13161]
Step 2 of 2: glycine C-acetyltransferase (EC 2.3.1.29). Genes: kbl (SV7mr_51110, A0A517T2K0)
  glycine + acetyl-CoA = (2S)-2-amino-3-oxobutanoate + CoA [RHEA:20736]
